Cationic antimicrobial peptide (CAMP) resistance - Lactobacillus jensenii
KEGG pathway lje01503
Organism: Lactobacillus jensenii (Prokaryotes > Bacteria > Bacilli > Lactobacillus)
Projected from a reference pathway through KEGG orthologs, so not all of it need apply to this organism.
Class: Human Diseases > Drug resistance: antimicrobial

[Interactions and regulation (reference wiring, genes placed by orthology)]
* Key: -> activation, -| inhibition, => induced expression, =| repressed expression, --- binding, -+- dissociation, ..> indirect effect, -/- lost interaction, ... state change.
* BUE77_01025 [dltD] --- BUE77_01015 [dltB]
* BUE77_01020 [dltC] --- D-Alanine

[Genes]
* BUE77_00510: serine protease [K04771; EC 3.4.21.107]
* BUE77_01010: D-alanine--poly(phosphoribitol) ligase subunit 1 [K03367; EC 6.1.1.13]
* BUE77_01015: D-alanyl-lipoteichoic acid biosynthesis protein DltB [K03739]
* BUE77_01020: D-alanine--poly(phosphoribitol) ligase subunit 2 [K14188; EC 6.1.1.13]
* BUE77_01025: D-alanyl-lipoteichoic acid biosynthesis protein DltD [K03740]
